Roseitalea-porphyridii (paromita98/RECONSTRUCTION-OF-GENOME-SCALE-METABOLIC-MODEL): (R)-cysteate degradation
Organism: Roseitalea porphyridii
7 reactions and 4 genes.

reaction | equation | compartment | EC | gene rule | PMID
rxn00260_c0: L-Aspartate:2-oxoglutarate aminotransferase | 2-Oxoglutarate + L-Aspartate <-> L-Glutamate + Oxaloacetate | cytosol | 2.6.1.1 | NZ_CP036532_1_2778055_2776874 or NZ_CP036532_1_3059299_3058163 | -
rxn00493_c0: L-Phenylalanine:2-oxoglutarate aminotransferase | 2-Oxoglutarate + L-Phenylalanine <-> L-Glutamate + Phenylpyruvate | cytosol | 2.6.1.1, 2.6.1.57, 2.6.1.27 | NZ_CP036532_1_2003136_2001997 or NZ_CP036532_1_2778055_2776880 or NZ_CP036532_1_3059299_3058163 | -
rxn00527_c0: L-Tyrosine:2-oxoglutarate aminotransferase | 2-Oxoglutarate + L-Tyrosine <-> L-Glutamate + p-hydroxyphenylpyruvate | cytosol | 2.6.1.1 | NZ_CP036532_1_2003136_2001997 or NZ_CP036532_1_2778055_2776874 or NZ_CP036532_1_3059299_3058163 | -
rxn00647_c0: L-Cysteine:2-oxoglutarate aminotransferase | 2-Oxoglutarate + L-Cysteine <-> L-Glutamate + Mercaptopyruvate | cytosol | 2.6.1.1 | NZ_CP036532_1_2778055_2776874 or NZ_CP036532_1_3059299_3058163 | -
rxn01757_c0: L-Cysteate:2-oxoglutarate aminotransferase | 2-Oxoglutarate + L-Cysteate <-> L-Glutamate + 3-Sulfopyruvate | cytosol | 2.6.1.1 | NZ_CP036532_1_2778055_2776874 or NZ_CP036532_1_3059299_3058163 | -
rxn01906_c0: 3-Sulfino-L-alanine:2-oxoglutarate aminotransferase | 2-Oxoglutarate + 3-Sulfinoalanine <-> L-Glutamate + 3-Sulfinopyruvate | cytosol | 2.6.1.1 | NZ_CP036532_1_2778055_2776874 or NZ_CP036532_1_3059299_3058163 | -
rxn15507_c0: L-erythro-4-Hydroxyglutamate:2-oxoglutarate aminotransferase | 2-Oxoglutarate + (2S,4R)-2-amino-4-hydroxypentanedioate <-> L-Glutamate + (2R)-2-hydroxy-4-oxopentanedioate | cytosol | 2.6.1.1 | NZ_CP036532_1_2778055_2776874 or NZ_CP036532_1_3059299_3058163 | -

Genes: NZ_CP036532_1_2778055_2776874, NZ_CP036532_1_3059299_3058163, NZ_CP036532_1_2003136_2001997, NZ_CP036532_1_2778055_2776880